Organism: Carica papaya
Source: MapMan bin assignment (PLAZA 5.0)

Genes assigned to this bin (1):
- Cpa.g.sc282.4

MapMan bin: Redox homeostasis > ascorbate-based redox regulation > ascorbate metabolism > L-galactose biosynthesis pathway > phosphomannose isomerase (PMI)
Identifier: 10.5.6.1.1
Parent bin: Redox homeostasis > ascorbate-based redox regulation > ascorbate metabolism > L-galactose biosynthesis pathway
